Organism: Bactrocera dorsalis. Proteins placed by automatic annotation (unreviewed entries).

Sub-pathway: acetoacetyl-CoA from succinyl-CoA
Step 1 of 1: 3-oxoacid CoA-transferase (EC 2.8.3.5). Genes: LOC105230074 (A0A6I9VGH2)
  a 3-oxo acid + succinyl-CoA = a 3-oxoacyl-CoA + succinate [RHEA:24564]

Pathway: succinyl-CoA degradation (ketone metabolism) in Bactrocera dorsalis.
